glycine biosynthesis III

Organism: Zostera marina
Source: ZmarinaCyc enzyme list, placed on PMN pathways by enzyme name (computationally predicted pathway/genome database)

Identifier: GLYSYN-ALA-PWY
Pathway class: Glycine Biosynthesis
Evidence in the reference record: computational

Summary (from the reference record of this pathway):
General Background

Saccharomyces cerevisiae can biosynthesize glycine via three different pathways.

When the cells are grown with glucose as the carbon source, two alternative pathways operate. In one pathway L-threonine aldolase, encoded by GLY1, produces glycine from L-threonine (which is produced from the glycolytic intermediate oxaloacetate) (see glycine biosynthesis IV). In the other pathway glycine is formed from L-serine (a product of 3-phospho-D-glycerate, another glycolytic intermediate) via two serine hydroxymethyltransferases - a cytosolic enzyme (SHMT2) and a mitochondrial enzyme (SHMT1) (see glycine biosynthesis I). The two isoforms are reported to work in opposite directions, depending on the culture conditions [PMID 9398220].

When the cells are grown with a non-fermentable carbon source, such as ethanol and acetate, glycine is produced from glyoxylate, a product of the glyoxylate cycle, by the enzyme alanine--glyoxylate aminotransferase 1 (see glycine biosynthesis III).

About This Pathway

alanine--glyoxylate aminotransferase 1 is one of three different enzymes used for glycine synthesis in Saccharomyces cerevisiae. This enzyme is active only during growth on non-fermentable carbon sources, and enables Saccharomyces cerevisiae to grow on ethanol as sole carbon source, by alleviating the need for glycolytic intermediates as the precursors for glycine [PMID 14745783].

Alanine--glyoxylate transaminase is widely distributed, and has been documented in archaea, bacteria and eukaryota.

Reaction steps:
1. glyoxylate + L-alanine <=> glycine + pyruvate (EC 2.6.1.44; ALANINE--GLYOXYLATE-AMINOTRANSFERASE-RXN)
   enzyme: serine--pyruvate aminotransferase, encoded by Zosma01g17640, Zosma01g37620, Zosma06g04130, Zosma01g39290, Zosma01g03260

Genes (5): Zosma01g17640, Zosma01g37620, Zosma06g04130, Zosma01g39290, Zosma01g03260
